EMBL GEMs Jeotgalibacillus malaysiensis D5: Valine, leucine, and isoleucine metabolism
Organism: Jeotgalibacillus malaysiensis D5
19 reactions and 16 genes.
The model file names no subsystems; reactions are grouped by the subsystem or pathway that their identifiers have in BiGG, VMH, KEGG or MetaCyc, so a group may be only a fragment of its pathway.

1. 3-hydroxyisobutyryl-CoA hydrolase (3HBCOAHL), EC 3.1.2.4
   H2O + (S)-3-Hydroxyisobutyryl-CoA → Coenzyme A + H+ + 3-Hydroxy-2-methylpropanoate  (cytosol)
   Genes: WP_039808714.1

2. Acetolactate synthase (ACLS), EC 2.2.1.6
   H+ + 2 Pyruvate → (S)-2-Acetolactate + CO2  (cytosol)
   Genes: WP_039808633.1 and WP_039808635.1

3. Ketol-acid reductoisomerase (2,3-dihydroxy-3-methylbutanoate) (KARA1), EC 1.1.1.86
   (R)-2,3-Dihydroxy-3-methylbutanoate + Nicotinamide adenine dinucleotide phosphate ⇌ (S)-2-Acetolactate + H+ + Nicotinamide adenine dinucleotide phosphate - reduced  (cytosol)
   Genes: WP_039808637.1

4. Acyl CoA dehydrogenase  isobutyryl CoA (ACOADH2), EC 1.3.99.2
   O2 + 2 Isobutyryl-CoA → 2 H2O + 2 2-Methylprop-2-enoyl-CoA  (cytosol)
   Genes: WP_039809749.1 or WP_039810788.1 or WP_039811811.1

5. Dihydroxy-acid dehydratase (2,3-dihydroxy-3-methylbutanoate) (DHAD1), EC 4.2.1.9
   (R)-2,3-Dihydroxy-3-methylbutanoate → 3-Methyl-2-oxobutanoate + H2O  (cytosol)
   Genes: WP_039810817.1

6. 2-isopropylmalate synthase (IPPS), EC 2.3.3.13
   3-Methyl-2-oxobutanoate + Acetyl-CoA + H2O → 3-Carboxy-3-hydroxy-4-methylpentanoate + Coenzyme A + H+  (cytosol)
   Genes: WP_039808639.1

7. 2-isopropylmalate hydratase (IPPMIb), EC 4.2.1.33
   2-Isopropylmaleate + H2O ⇌ 3-Carboxy-3-hydroxy-4-methylpentanoate  (cytosol)
   Genes: WP_039808642.1 and WP_039808644.1

8. Valine dehydrogenase (VALDHr), EC 1.4.1.23, 1.4.1.9
   H2O + Nicotinamide adenine dinucleotide + L-Valine ⇌ 3-Methyl-2-oxobutanoate + H+ + Nicotinamide adenine dinucleotide - reduced + Ammonium  (cytosol)
   Genes: WP_039809585.1

9. Valine transaminase (VALTA), EC 2.6.1.6
   2-Oxoglutarate + L-Valine ⇌ 3-Methyl-2-oxobutanoate + L-Glutamate  (cytosol)
   Genes: WP_039808631.1 or WP_039812487.1

10. Isoleucine transaminase (ILETA), EC 2.6.1.42
   2-Oxoglutarate + L-Isoleucine ⇌ (S)-3-Methyl-2-oxopentanoate + L-Glutamate  (cytosol)
   Genes: WP_039808631.1 or WP_039812487.1

11. Leucine transaminase (LEUTA), EC 2.6.1.67
   2-Oxoglutarate + L-Leucine ⇌ 4-Methyl-2-oxopentanoate + L-Glutamate  (cytosol)
   Genes: WP_039808631.1 or WP_039812487.1

12. L leucine dehydrogenase (LLEUDr), EC 1.4.1.9
   H2O + L-Leucine + Nicotinamide adenine dinucleotide ⇌ 4-Methyl-2-oxopentanoate + H+ + Nicotinamide adenine dinucleotide - reduced + Ammonium  (cytosol)
   Genes: WP_039809585.1

13. 3-isopropylmalate dehydrogenase (IPMD), EC 1.1.1.85
   3-Carboxy-2-hydroxy-4-methylpentanoate + Nicotinamide adenine dinucleotide → 3-Carboxy-4-methyl-2-oxopentanoate + H+ + Nicotinamide adenine dinucleotide - reduced  (cytosol)
   Genes: WP_039808640.1

14. 2-Oxo-4-methyl-3-carboxypentanoate decarboxylation (OMCDC), EC 1.1.1.85
   3-Carboxy-4-methyl-2-oxopentanoate + H+ → 4-Methyl-2-oxopentanoate + CO2  (cytosol)
   Genes: none (spontaneous)

15. 3-isopropylmalate dehydratase (IPPMIa), EC 4.2.1.33
   3-Carboxy-2-hydroxy-4-methylpentanoate ⇌ 2-Isopropylmaleate + H2O  (cytosol)
   Genes: WP_039808642.1 and WP_039808644.1

16. L-threonine deaminase (THRD_L), EC 4.3.1.19
   L-Threonine → 2-Oxobutanoate + Ammonium  (cytosol)
   Genes: WP_082029020.1

17. 2-aceto-2-hydroxybutanoate synthase (ACHBS), EC 2.2.1.6
   2-Oxobutanoate + H+ + Pyruvate → (S)-2-Aceto-2-hydroxybutanoate + CO2  (cytosol)
   Genes: WP_039808633.1 and WP_039808635.1

18. Ketol-acid reductoisomerase (2-Acetolactate) (KARA2), EC 1.1.1.86
   (S)-2-Aceto-2-hydroxybutanoate + H+ + Nicotinamide adenine dinucleotide phosphate - reduced ⇌ (R)-2,3-Dihydroxy-3-methylpentanoate + Nicotinamide adenine dinucleotide phosphate  (cytosol)
   Genes: WP_039808637.1

19. Dihydroxy-acid dehydratase (2,3-dihydroxy-3-methylpentanoate) (DHAD2), EC 4.2.1.9
   (R)-2,3-Dihydroxy-3-methylpentanoate → (S)-3-Methyl-2-oxopentanoate + H2O  (cytosol)
   Genes: WP_039810817.1